A KEGG organism pathway
Organism: Lactiplantibacillus plantarum JDM1 (Prokaryotes > Bacteria > Bacilli > Lactiplantibacillus)
Projected from a reference pathway through KEGG orthologs, so not all of it need apply to this organism.

## Reactions
3-Hydroxyanthranilate => Cinnavalininate. 2 3-Hydroxyanthranilate + 4 Oxygen <=> Cinnavalininate + 2 Superoxide + 2 Hydrogen peroxide + 2 H+ (R02670, EC 1.11.1.6). Catalysed by catalase: kat (JDM1_2859).
2-Oxoadipate => Glutaryl-CoA. 2-Oxoadipate + CoA + NAD+ <=> Glutaryl-CoA + CO2 + NADH + H+ (R01933, EC 1.2.1.-). Catalysed by dihydrolipoyl dehydrogenase: pdhD (JDM1_1802).

The pathway described above: Tryptophan metabolism - Lactiplantibacillus plantarum JDM1
KEGG pathway lpj00380
Class: Metabolism > Amino acid metabolism
